Organism: Flavobacterium cyanobacteriorum. Proteins placed by automatic annotation (unreviewed entries).

Sub-pathway: L-glutamate from L-proline
Step 2 of 2: L-glutamate gamma-semialdehyde dehydrogenase (EC 1.2.1.88). Genes: pruA (CHU92_03400, A0A255ZPX6)
  L-glutamate 5-semialdehyde + NAD(+) + H2O = L-glutamate + NADH + 2 H(+) [RHEA:30235]

Pathway: L-proline degradation into L-glutamate (amino-acid degradation) in Flavobacterium cyanobacteriorum.
